Organism: Physcomitrella patens
Source: MossCyc enzyme list, placed on PMN pathways by enzyme name (computationally predicted pathway/genome database)

Steps:
1. H+ + prephenate => 3-phenyl-2-oxopropanoate + H2O + CO2 (EC 4.2.1.51)
   enzyme: prephenate dehydratase, encoded by Pp3c2_9380, Pp3c1_33620
2. L-phenylalanine + 2-oxoglutarate <=> 3-phenyl-2-oxopropanoate + L-glutamate (EC 2.6.1.57)
   enzyme: aromatic-amino-acid transaminase, encoded by Pp3s42_170, Pp3s32_480
   follows step 3
3. L-tyrosine + 3-phenyl-2-oxopropanoate <=> 3-(4-hydroxyphenyl)pyruvate + L-phenylalanine (EC 2.6.1.57)
   no enzyme is linked to this step in the database
   follows step 1
4. 3-(4-hydroxyphenyl)pyruvate + dioxygen => CO2 + homogentisate (EC 1.13.11.27)
   enzyme: 4-hydroxyphenylpyruvate dioxygenase, encoded by Pp3c2_15470, Pp3c19_1590, Pp3c1_27020

Genes (7): Pp3c2_9380, Pp3c1_33620, Pp3s42_170, Pp3s32_480, Pp3c2_15470, Pp3c19_1590, Pp3c1_27020

This is the pathway L-phenylalanine biosynthesis III (cytosolic, plants)

Identifier: PWY-7432
Pathway class: L-phenylalanine Biosynthesis
Evidence in the reference record: computational

Summary (from the reference record of this pathway):
Phenylalanine is one of the three proteinogenic aromatic amino acids produced only in plants and microorganisms which represents a central metabolite to which a major portion (~30%) of the carbon flux from photosynthesis is being directed [PMID 22554242]. Moreover, L-phenylalanine is precursor for a plethora of compounds which have been shown to be involved in plant defense (flavonoids - [PMID 11743081, 22404468]), signaling and protection (isoflavonoids - [PMID 12644640, 20921162]), reproduction (phenylpropanoids and volatiles - [PMID 20035037]) and general plant fitness (e.g. vitamin E - vitamin E biosynthesis (tocopherols); plastoquinone - plastoquinol-9 biosynthesis I; suberin - suberin monomers biosynthesis). The biosynthesis of L-phenylalanine has been known to comprise two major pathways, the pathway in plants via L-arogenate [PMID 20215586, 17726025] and the pathway via 2-oxo-3-phenylpropanoate utilized in microbes [PMID 15753077]. The plant pathway has been claimed to occur exclusively in plastids (reviewed in [PMID 22554242]). However, this all-plastidal paradigm was challenged when a cytosolic aromatic amino acid transaminase (PPY-AT) was detected in Petunia x hybrida which significantly contributed to the cellular L-phenylalanine biosynthesis. The PPY-AT was shown to exhibit an unusual substrate preference for L-tyrosine as amino donor and 2-oxo-3-phenylpropanoate as substrate forming L-phenylalanine and 4-hydroxyphenylpyruvate. Although PPY-AT also could utilize L-glutamate for L-phenylalanine formation the catalytic efficiency was clearly lower. The tyrosine:phenylpyruvate aminotransferase also catalyzed the corresponding reverse reactions with both co-substrates, i.e. 4-hydroxyphenylpyruvate and 2-oxoglutarate, respectively but with considerably less activity. The new cytosolic aromatic amino acid transaminase step was discussed as mediator for the interconnection of L-tyrosine catabolismus and L-phenylalanine anabolismus which will add another level of complexity to L-phenylalanine metabolism in plants [PMID 24270997]. The exactly same forward and reverse reactions were also carried out by a Cucumis melo aromatic amino acid transaminase [PMID 24270997] which had been previously reported to be involved in the formation of L-phenylalanine-derived volatiles in melon [PMID 20065117]. The generated 4-hydroxyphenylpyruvate produced in the forward reaction with 2-oxo-3-phenylpropanoate and L-tyrosine has been proposed to be involved in the formation of homogentisate which in turn for example feeds into vitamin E (tocopherols and tocotrienols) biosynthesis (e.g. vitamin E biosynthesis (tocotrienols)) [PMID 24270997]. The preceding enzymatic step in the pathway converting prephenate to 2-oxo-3-phenylpropanoate catalyzed by prephenyl dehydratase (PDT) remains to be elucidated although the catalytic activity was observed in extracts from Petunia petals [PMID 24270997].
